Carbohydrate-active enzymes of one genome, by CAZy family (locus or protein name [GenBank protein]).
Glycoside Hydrolases (GH) in 49 proteins; GlycosylTransferases (GT) in 40 proteins; Carbohydrate Esterases (CE) in 5 proteins; Carbohydrate-Binding Modules (CBM) in 9 proteins

GH1
  EB670_23615 [AYQ14241.1]
  EB670_05370 [AYQ14288.1]
  EB670_04415 [AYQ10843.1]
GH2
  EB670_18305 [AYQ13304.1]
  EB670_11390 [AYQ12079.1]
  EB670_03280 [AYQ10632.1]
GH3
  EB670_08500 [AYQ11570.1]
  EB670_14025 [AYQ12530.1]
GH4
  EB670_21590 [AYQ13884.1]
  EB670_10785 [AYQ11969.1]
  EB670_00105 [AYQ10045.1]
GH8
  EB670_00880 [AYQ10183.1]
GH13
  EB670_20745 (TreC) [AYQ13729.1]
  EB670_09665 [AYQ11761.1]
  EB670_00630 [AYQ10141.1]
GH23
  EB670_13685 [AYQ12470.1]
  EB670_20115 [AYQ13621.1]
  EB670_04100 [AYQ10783.1]
  EB670_06095 [AYQ11131.1]
GH23+CBM50+CBM50
  EB670_18990 [AYQ13416.1]
GH24
  EB670_15465 [AYQ14376.1]
  EB670_17210 [AYQ13104.1]
  EB670_07230 [AYQ11336.1]
  EB670_12745 [AYQ12314.1]
GH25
  EB670_08660 [AYQ11598.1]
GH31
  EB670_00240 [AYQ10067.1]
  EB670_22835 [AYQ14109.1]
GH37
  EB670_00940 (TreF) [AYQ10194.1]
  EB670_13665 [AYQ12466.1]
GH38
  EB670_16200 [AYQ12928.1]
GH42
  EB670_18720 [AYQ13377.1]
GH43
  EB670_19500 [AYQ13507.1]
GH53
  EB670_18725 [AYQ13378.1]
GH63
  EB670_03260 [AYQ10628.1]
GH73
  EB670_14155 (FlgJ) [AYQ12556.1]
GH77
  EB670_01585 [AYQ10315.1]
GH102
  EB670_04900 [AYQ10927.1]
GH103
  EB670_05445 [AYQ11029.1]
GH127
  EB670_00600 [AYQ10137.1]
GH186
  EB670_14315 (MdoG) [AYQ14366.1]
  EB670_12325 [AYQ12240.1]
GHnc
  EB670_00635 [AYQ10142.1]
  EB670_04685 [AYQ10889.1]
  EB670_14075 (YceG) [AYQ12540.1]
GT2
  EB670_14310 [AYQ12587.1]
  EB670_00870 [AYQ10181.1]
  EB670_18225 [AYQ13289.1]
  EB670_00440 [AYQ10106.1]
  EB670_08870 (WcaA) [AYQ11637.1]
  EB670_08890 (WcaE) [AYQ11641.1]
  EB670_14455 (PgaC) [AYQ12610.1]
  EB670_07880 [AYQ11457.1]
  EB670_08985 [AYQ11660.1]
GT4
  EB670_00365 [AYQ10091.1]
  EB670_08880 (WcaC) [AYQ11639.1]
  EB670_00380 [AYQ10094.1]
  EB670_08915 (WcaI) [AYQ11646.1]
  EB670_00405 [AYQ10099.1]
  EB670_08945 (WcaL) [AYQ11652.1]
GT5
  EB670_01525 [AYQ10304.1]
GT8
  EB670_00385 [AYQ10095.1]
  EB670_00375 [AYQ10093.1]
  EB670_00390 [AYQ10096.1]
GT9
  EB670_00360 (RfaQ) [AYQ10090.1]
  EB670_00415 (RfaC) [AYQ10101.1]
  EB670_00420 [AYQ10102.1]
GT19
  EB670_19140 [AYQ13439.1]
GT20
  EB670_09955 [AYQ11814.1]
GT26
  EB670_23250 [AYQ14177.1]
GT28
  EB670_19600 [AYQ13527.1]
GT30
  EB670_00355 [AYQ10089.1]
GT35
  EB670_01580 [AYQ10314.1]
  EB670_01530 [AYQ10305.1]
GT51
  EB670_01685 [AYQ10334.1]
  EB670_19300 [AYQ13470.1]
  EB670_06290 [AYQ11169.1]
  EB670_02610 [AYQ10507.1]
GT56
  EB670_23260 [AYQ14179.1]
GT73
  EB670_00400 (WaaZ) [AYQ10098.1]
GT83
  EB670_07865 [AYQ11454.1]
GT119
  EB670_16685 (RodA) [AYQ13007.1]
  EB670_19605 [AYQ13528.1]
GT120
  EB670_23255 [AYQ14178.1]
GT121
  EB670_00410 (RfaL) [AYQ10100.1]
CE4+GH153
  EB670_14450 (PgaB) [AYQ12609.1]
CE8
  EB670_15985 [AYQ12894.1]
CE9
  EB670_02990 (NagA) [AYQ10577.1]
  EB670_16495 [AYQ12976.1]
CE11
  EB670_19570 [AYQ13521.1]
CBM5+CBM5+CBM5+CBM5+CBM5+GH18
  EB670_01980 [AYQ10392.1]
CBM34+GH13
  EB670_18045 [AYQ13257.1]
CBM48+GH13
  EB670_01510 [AYQ10301.1]
  EB670_01515 (GlgX) [AYQ10302.1]
CBM50
  EB670_05630 (LysM) [AYQ11059.1]
  EB670_10150 (MepM) [AYQ11849.1]
  EB670_04600 [AYQ10878.1]
  EB670_05235 (NlpD) [AYQ10989.1]

The entry described above is Escherichia coli L73.